A pathway in Sus scrofa.

Interactions (the order is not curated; it follows the arrows of the diagram):
1. MIR34A inhibits (LEF1, HNF1A)
2. (LEF1, HNF1A) leads to BIRC5
3. (LEF1, HNF1A) leads to (CCND1, MYC, JUN)
4. BIRC5 inhibits CASP9
5. CASP9 leads to [Apoptosis]
6. (CCND1, MYC, JUN) leads to [Cell proliferation]
7. ssc-mir-744 (MIR744) inhibits FRZB
8. FRZB -- [WNT signaling]
9. [WNT signaling] leads to (LEF1, HNF1A) (dashed line)
10. ssc-mir-155 (MIR155) inhibits PODXL
11. PODXL leads to MMP1
12. PODXL -- [MAPK signaling]
13. PODXL leads to [Cell proliferation]
14. MMP1 leads to [Angiogenesis]
15. [MAPK signaling] leads to MAPK3 (dashed line)
16. MAPK3 leads to MYC
17. MYC leads to [Cell proliferation]
18. MIR34A inhibits MYOF
19. MYOF leads to VEGFA
20. VEGFA leads to [Angiogenesis]
21. (MIR34A, ssc-mir-155 (MIR155)) inhibits RRM2
22. RRM2 leads to [Cell cycle progression]
23. MIR34A inhibits BIRC3 (LOC100622590)
24. BIRC3 (LOC100622590) inhibits (CASP3, CASP9, CASP7)
25. (CASP3, CASP9, CASP7) leads to [Apoptosis]
26. ssc-mir-155 (MIR155) inhibits IL6
27. ssc-mir-155 (MIR155) inhibits CXCL8
28. ssc-mir-155 (MIR155) inhibits COL4A2
29. IL6 leads to IL6R
30. IL6R leads to JAK1
31. JAK1 leads to STAT3
32. JAK1 leads to AKT1
33. STAT3 leads to HIF1A
34. HIF1A leads to VEGFA
35. AKT1 leads to E2F2
36. AKT1 inhibits CDKN1A
37. AKT1 leads to BRCA1
38. AKT1 leads to PTPN11
39. E2F2 leads to RRM2
40. CDKN1A leads to [Apoptosis]
41. BRCA1 leads to [DNA repair]
42. PTPN11 leads to GRB2
43. GRB2 leads to SOS1
44. SOS1 -- [MAPK signaling]
45. [MAPK signaling] leads to BCL2L1 (dashed line)
46. [MAPK signaling] leads to (CCND1, MYC) (dashed line)
47. BCL2L1 inhibits [Apoptosis]
48. (CCND1, MYC) leads to [Cell proliferation]
49. CXCL8 leads to CXCR1
50. CXCR1 -- [PI3K signaling]
51. [PI3K signaling] leads to AKT1 (dashed line)
52. COL4A2 leads to Cell migration
53. COL4A2 -- [NFKB1 signaling]
54. [NFKB1 signaling] leads to NFKB1 (dashed line)
55. NFKB1 leads to (CCND1, BIRC3 (LOC100622590), BCL2L1)
56. NFKB1 leads to (PTGS2, NOS2)
57. (CCND1, BIRC3 (LOC100622590), BCL2L1) inhibits [Apoptosis]
58. (PTGS2, NOS2) leads to [Angiogenesis]
59. (MIR24-1, ssc-mir-24-1 (MIR24-1)) inhibits BRCA1
60. (MIR92A1, ssc-mir-92a-2 (MIR92A-2)) inhibits UCHL1
61. UCHL1 leads to TP53
62. TP53 leads to [Apoptosis]
63. MIR34A inhibits CD44
64. CD44 leads to CTTN
65. CD44 leads to VAV2
66. CTTN -- [MAPK signaling]
67. [MAPK signaling] leads to Cell growth and survival (dashed line)
68. VAV2 leads to RAC1
69. VAV2 leads to MAPK8
70. RAC1 -- [Cytoskeleton activation]
71. [Cytoskeleton activation] leads to Cell growth and survival (dashed line)
72. MAPK8 leads to JUN
73. JUN leads to (VEGFA, CCND1, CXCL8, MMP1)
74. (VEGFA, CCND1, CXCL8, MMP1) leads to ([Cell migration], [Angiogenesis], [Cell proliferation]) (dashed line)
75. (MIR24-1, ssc-mir-24-1 (MIR24-1), ssc-mir-744 (MIR744)) inhibits TGFB1
76. TGFB1 leads to TGFBR1
77. TGFBR1 -- [MAPK signaling]
78. TGFBR1 leads to (SMAD3, SMAD4)
79. [MAPK signaling] leads to MAPK14 (dashed line)
80. MAPK14 leads to [Apoptosis]
81. (SMAD3, SMAD4) leads to (FASLG, CDKN1A)
82. (SMAD3, SMAD4) inhibits MYC
83. (FASLG, CDKN1A) leads to [Apoptosis]
84. ssc-mir-155 (MIR155) inhibits JUN

Genes and proteins (53): LOC100622590, MAPK14, RRM2, VEGFA, FASLG, COL4A2, RAC1, BCL2L1, BIRC5, MIR34A, VAV2, STAT3, PODXL, PTPN11, UCHL1, MAPK3, CCND1, FRZB, TP53, JAK1, CXCL8, MMP1, MIR744, NFKB1, AKT1, MYOF, IL6R, LEF1, BRCA1, CD44, IL6, SOS1, CASP9, TGFB1, CTTN, SMAD3, PTGS2, E2F2, GRB2, HIF1A, MYC, CASP3, CDKN1A, HNF1A, JUN, CASP7, MIR155, MIR24-1, MIR92A-2, NOS2, MAPK8, SMAD4, TGFBR1

This is the pathway: Hepatitis C and hepatocellular carcinoma
Organism: Sus scrofa. WikiPathways WP3646.
This pathway was inferred from Homo sapiens pathway WP3646.gpml (WP3646_r142011) with a 83.0% conversion rate.
Classified as: disease pathway; hepatocellular carcinoma

Pathway model based on hub miRNAs and their putative targets from network analysis.
* From a set of differentially expressed genes in both chronic HCV (hepatitis C virus) and HCC (hepatocellular carcinoma) samples, a protein-protein network was constructed using STRING and GeneMANIA.
* After topological analysis and network visualization in Cytoscape, the top hub genes were identified.
* miRNAs related to hub genes were identified using miRTarBase server and combined with the PPI network to constructed a miRNA-Hubgene network.

Based on Figure 4 from Poortahmasebi et al, How Hepatitis C Virus Leads to Hepatocellular Carcinoma: A Network-Based Study. 

Proteins on this pathway have targeted assays available via the CPTAC Assay Portal.

Linked pathways: Angiogenesis; WNT signaling; PI3K signaling; Cell cycle progression; NFKB1 signaling; Cell proliferation; MAPK signaling; DNA repair; Cytoskeleton activation; Cell migration; Apoptosis
References:
- Poortahmasebi V et al. (2016) How Hepatitis C Virus Leads to Hepatocellular Carcinoma: A Network-Based Study. Hepat Mon. PMID 27148389